# Carbapenem biosynthesis - Roseovarius mucosus
KEGG pathway rmm00332
Organism: Roseovarius mucosus (Prokaryotes > Bacteria > Alphaproteobacteria > Roseovarius)
Projected from a reference pathway through KEGG orthologs, so not all of it need apply to this organism.
Only part of this genome's gene assignments is listed here.
Class: Metabolism > Biosynthesis of other secondary metabolites

Reactions
L-Glutamate => L-Glutamyl 5-phosphate. ATP + L-Glutamate <=> ADP + L-Glutamyl 5-phosphate (R00239, EC 2.7.2.11). Catalysed by glutamate 5-kinase: proB (ROSMUCSMR3_00369).
L-Glutamyl 5-phosphate => L-Glutamate 5-semialdehyde. L-Glutamate 5-semialdehyde + Orthophosphate + NADP+ <=> L-Glutamyl 5-phosphate + NADPH + H+ (R03313, EC 1.2.1.41). Catalysed by glutamate-5-semialdehyde dehydrogenase: proA (ROSMUCSMR3_00368).
